Isopentenyl diphosphate biosynthesis via DXP pathway in Mucilaginibacter conchicola

Class: Isoprenoid biosynthesis. Proteins placed by automatic annotation (unreviewed entries).

Sub-pathway: isopentenyl diphosphate from 1-deoxy-D-xylulose 5-phosphate
Step 1 of 6: 1-deoxy-D-xylulose-5-phosphate reductoisomerase (EC 1.1.1.267). Genes: dxr (D0C36_00520, A0A372NVA6)
  2-C-methyl-D-erythritol 4-phosphate + NADP(+) = 1-deoxy-D-xylulose 5-phosphate + NADPH + H(+) [RHEA:13717]
Step 2 of 6: 2-C-methyl-D-erythritol 4-phosphate cytidylyltransferase (EC 2.7.7.60). Genes: ispD (D0C36_05580, A0A372NY01)
  2-C-methyl-D-erythritol 4-phosphate + CTP + H(+) = 4-CDP-2-C-methyl-D-erythritol + diphosphate [RHEA:13429]
Step 3 of 6: 4-(cytidine 5'-diphospho)-2-C-methyl-D-erythritol kinase (EC 2.7.1.148). Genes: ispE (D0C36_05820, A0A372P0E0)
  4-CDP-2-C-methyl-D-erythritol + ATP = 4-CDP-2-C-methyl-D-erythritol 2-phosphate + ADP + H(+) [RHEA:18437]
Step 4 of 6: 2-C-methyl-D-erythritol 2,4-cyclodiphosphate synthase (EC 4.6.1.12). Genes: ispF (D0C36_10460, A0A372NRE8)
  4-CDP-2-C-methyl-D-erythritol 2-phosphate = 2-C-methyl-D-erythritol 2,4-cyclic diphosphate + CMP [RHEA:23864]
Step 5 of 6: (E)-4-hydroxy-3-methylbut-2-enyl-diphosphate synthase (flavodoxin) (EC 1.17.7.3); (E)-4-hydroxy-3-methylbut-2-enyl-diphosphate synthase (ferredoxin) (EC 1.17.7.1). Genes: ispG (D0C36_11230, A0A372NSA5)
  (2E)-4-hydroxy-3-methylbut-2-enyl diphosphate + oxidized [flavodoxin] + H2O + 2 H(+) = 2-C-methyl-D-erythritol 2,4-cyclic diphosphate + reduced [flavodoxin] [RHEA:43604]
  (2E)-4-hydroxy-3-methylbut-2-enyl diphosphate + 2 oxidized [2Fe-2S]-[ferredoxin] + H2O = 2-C-methyl-D-erythritol 2,4-cyclic diphosphate + 2 reduced [2Fe-2S]-[ferredoxin] + H(+) [RHEA:26119]
